Peptidoglycan recycling in Natronogracilivirga saccharolytica

Class: Cell wall biogenesis. Proteins placed by automatic annotation (unreviewed entries).

Member: anhydro-N-acetylmuramic acid kinase (EC 2.7.1.170). Genes: anmK (NATSA_13270, A0A8J7UUH6)
  1,6-anhydro-N-acetyl-beta-muramate + ATP + H2O = N-acetyl-D-muramate 6-phosphate + ADP + H(+) [RHEA:24952]
